Path2Models BMID000000141273: D-Alanine metabolism
Organism: Brucella microti (strain CCM 4915)
3 reactions and 9 genes.
The model assigns no subsystems; reactions are grouped by the KEGG pathway of their KEGG reaction, so a group may be only a fragment of its pathway. Arrows are two-way because the pipeline did not curate directions.

1. D-alanine:D-alanine ligase (ADP-forming) (MNXR614_i), EC 6.3.2.4
   H(+) + D-alanyl-D-alanine + ADP + phosphate ⇌ 2 D-alanine zwitterion + ATP  (intracellular)
   Genes: BMI_I1282 or BMI_I1440 or MetaCyc_GJUE_1279_MONOMER or MetaCyc_GJUE_1436_MONOMER

2. D-Alanine:2-oxoglutarate aminotransferase (MNXR629_i), EC 2.6.1.21
   pyruvate + D-glutamate ⇌ D-alanine zwitterion + 2-oxoglutarate  (intracellular)
   Genes: BMI_II928 or MetaCyc_GJUE_3130_MONOMER

3. alanine racemase (MNXR626_i), EC 5.1.1.1
   D-alanine zwitterion ⇌ L-alanine zwitterion  (intracellular)
   Genes: BMI_II917 or MetaCyc_GJUE_3119_MONOMER or MetaCyc_GJUE_1820_MONOMER